Citric acid cycle in Clostridium viride DSM 6836
Subsystem of AGORA2 Clostridium viride DSM 6836, a genome-scale metabolic model of Clostridium viride DSM 6836, version 2.01. It holds 4 reactions and 4 genes.

- Fumarate + Ubiquinol-8 → Ubiquinone-8 + Succinate in the cytosol. fumarate reductase (EC 1.3.99.1), no gene assigned.
- Fumarate + H2O ⇌ L-malate in the cytosol. Fumarase (EC 4.2.1.2), encoded by g.240353.CDS.761.
- Citrate + CoA + H+ ⇌ Acetyl-CoA + H2O + Oxaloacetate in the cytosol. Oxaloacetate synthase, reversible (EC 2.3.3.1, 2.3.3.3, 4.1.3.7), encoded by g.240353.CDS.166 or g.240353.CDS.2142.
- ITP(3-) + Oxaloacetate → CO2 + IDP(3-) + Phosphoenolpyruvate in the cytosol. ITP oxaloacetate carboxy lyase adding ITP phosphoenolpyruvate forming, irreversible, encoded by g.240353.CDS.806.